L-proline degradation into L-glutamate in Shewanella insulae

Class: Amino-acid degradation. Proteins placed by automatic annotation (unreviewed entries).

Sub-pathway: L-glutamate from L-proline
Step 2 of 2: L-glutamate gamma-semialdehyde dehydrogenase (EC 1.2.1.88); proline dehydrogenase (EC 1.5.5.2). Genes: putA (GNT65_14005, A0A6L7I372)
  L-glutamate 5-semialdehyde + NAD(+) + H2O = L-glutamate + NADH + 2 H(+) [RHEA:30235]
  L-proline + a quinone = (S)-1-pyrroline-5-carboxylate + a quinol + H(+) [RHEA:23784]
